# RNA biosynthesis > transcriptional regulation > B3  transcription factor superfamily > transcription factor (REM)

Organism: Sorghum bicolor
Source: MapMan bin assignment (PLAZA 5.0)

Genes assigned to this bin (16):
- LOC8082176 (B3 domain-containing protein Os06g0194400)
- LOC8085160 (B3 domain-containing protein Os06g0194400)
- LOC8062592 (B3 domain-containing protein Os01g0234100)
- LOC8062258 (B3 domain-containing protein Os03g0622200)
- Sobic.003G203833
- LOC8062506 (putative B3 domain-containing protein Os03g0619850)
- LOC8082468 (B3 domain-containing protein Os06g0194400)
- LOC8078093 (B3 domain-containing protein Os01g0234100)
- LOC8057656 (B3 domain-containing protein Os03g0184500)
- LOC8069813 (B3 domain-containing protein Os01g0723500)
- LOC8066792 (B3 domain-containing protein Os06g0194400)
- LOC8076618 (B3 domain-containing protein Os12g0592300)
- Sobic.K044414
- LOC8076619 (B3 domain-containing protein LOC_Os12g40090)
- LOC8077012 (B3 domain-containing protein Os05g0481400)
- LOC8069721 (B3 domain-containing protein Os12g0592300)

Identifier: 15.5.5.2
Parent bin: RNA biosynthesis > transcriptional regulation > B3  transcription factor superfamily
